Nitrotoluene degradation - Nguyenibacter sp. L1
KEGG pathway ngu00633
Organism: Nguyenibacter sp. L1 (Prokaryotes > Bacteria > Alphaproteobacteria > Nguyenibacter)
Genes are placed on KEGG's reference pathway by orthology. The organism may not use every step.
Class: Metabolism > Xenobiotics biodegradation and metabolism

Reactions:
Trinitrotoluene => 4-Hydroxylamino-2,6-dinitrotoluene. Trinitrotoluene + 2 NADPH + 2 H+ <=> 4-Hydroxylamino-2,6-dinitrotoluene + 2 NADP+ + H2O (R08014, EC 1.-.-.-). Catalysed by N-ethylmaleimide reductase: QN315_03980, QN315_03990, QN315_05965, QN315_11050.
Trinitrotoluene => 4-Hydroxylamino-2,6-dinitrotoluene. Trinitrotoluene + 2 NADH + 2 H+ <=> 4-Hydroxylamino-2,6-dinitrotoluene + 2 NAD+ + H2O (R08017, EC 1.-.-.-). Catalysed by N-ethylmaleimide reductase: QN315_03980, QN315_03990, QN315_05965, QN315_11050.
Trinitrotoluene => 2-Hydroxylamino-4,6-dinitrotoluene. Trinitrotoluene + 2 NADH + 2 H+ <=> 2-Hydroxylamino-4,6-dinitrotoluene + 2 NAD+ + H2O (R08042, EC 1.-.-.-). Catalysed by N-ethylmaleimide reductase: QN315_03980, QN315_03990, QN315_05965, QN315_11050.
